L-serine biosynthesis in Saccharothrix carnea

Class: Amino-acid biosynthesis. Proteins placed by automatic annotation (unreviewed entries).

Sub-pathway: L-serine from 3-phospho-D-glycerate
Step 1 of 3: phosphoglycerate dehydrogenase (EC 1.1.1.95); 2-oxoglutarate reductase (EC 1.1.1.399). Genes: B0I31_101513 (A0A2P8IIK8)
  (2R)-3-phosphoglycerate + NAD(+) = 3-phosphooxypyruvate + NADH + H(+) [RHEA:12641]
  (R)-2-hydroxyglutarate + NAD(+) = 2-oxoglutarate + NADH + H(+) [RHEA:49612]
Step 2 of 3: phosphoserine transaminase (EC 2.6.1.52). Genes: serC (B0I31_10789, A0A2P8I6E9)
  O-phospho-L-serine + 2-oxoglutarate = 3-phosphooxypyruvate + L-glutamate [RHEA:14329]
  4-(phosphooxy)-L-threonine + 2-oxoglutarate = (R)-3-hydroxy-2-oxo-4-phosphooxybutanoate + L-glutamate [RHEA:16573]
Step 3 of 3: phosphoserine phosphatase (EC 3.1.3.3). Genes: B0I31_103656 (A0A2P8IEK1)
  O-phospho-L-serine + H2O = L-serine + phosphate [RHEA:21208]
  O-phospho-D-serine + H2O = D-serine + phosphate [RHEA:24873]
